One subsystem of KBase model GCF_000010085.1, a genome-scale metabolic model of Sodalis glossinidius str. 'morsitans': 10 reactions and 10 genes.
The model file names no subsystems; reactions are grouped by the subsystem or pathway that their identifiers have in BiGG, VMH, KEGG or MetaCyc, so a group may be only a fragment of its pathway.

- H2O + NAD + L-Lactaldehyde <-> NADH + 2 H+ + L-Lactate in the cytosol. (S)-lactaldehyde:NAD+ oxidoreductase (EC 1.2.1.-, 1.2.1.21, 1.2.1.22), encoded by SGP1_RS23110 and SGP1_RS23105.
- H2O + (R)-S-Lactoylglutathione -> GSH + H+ + D-Lactate in the cytosol. (R)-S-Lactoylglutathione hydrolase (EC 3.1.2.6), encoded by SGP1_RS05065.
- (R)-S-Lactoylglutathione <-> GSH + 2-Oxopropanal in the cytosol. (R)-S-Lactoylglutathione methylglyoxal-lyase (isomerizing) (EC 4.4.1.5), encoded by SGP1_RS16585.
- 2 Cytochrome c3+ + D-Lactate <-> Pyruvate + 2 H+ + 2 Cytochrome c2+ in the cytosol. (R)-Lactate:ferricytochrome-c 2-oxidoreductase (EC 1.1.2.4), encoded by SGP1_RS13555.
- H2O + ATP + Pyruvate -> Phosphate + AMP + Phosphoenolpyruvate + 3 H+ in the cytosol. ATP:pyruvate,water phosphotransferase (EC 2.7.9.2), encoded by SGP1_RS12670.
- NAD + D-Lactate <-> NADH + Pyruvate + H+ in the cytosol. (R)-Lactate:NAD+ oxidoreductase (EC 1.1.1.28), encoded by SGP1_RS13555.
- Acetyl-CoA + Formate <-> CoA + Pyruvate in the cytosol. Acetyl-CoA:formate C-acetyltransferase (EC 2.3.1.54), encoded by SGP1_RS08455 or SGP1_RS08450.
- H2O + Acetyl-CoA + Glyoxalate -> CoA + H+ + L-Malate in the cytosol. acetyl-CoA:glyoxylate C-acetyltransferase (thioester-hydrolysing, carboxymethyl-forming) (EC 2.3.3.9, 4.1.3.2), no gene assigned.
- FAD + H+ + L-Malate <-> Oxaloacetate + FADH2 in the cytosol. (S)-Malate:(acceptor) oxidoreductase (EC 1.1.5.4), encoded by SGP1_RS15950.
- NAD + L-Malate -> NADH + CO2 + Pyruvate in the cytosol. (S)-malate:NAD+ oxidoreductase (decarboxylating) (EC 1.1.1.38, 1.1.1.39), encoded by SGP1_RS08325.

Genes: SGP1_RS15950, SGP1_RS13555, SGP1_RS12670, SGP1_RS23110, SGP1_RS23105, SGP1_RS08325, SGP1_RS05065, SGP1_RS08455, SGP1_RS08450, SGP1_RS16585

Subsystem: Pyruvate metabolism